beta-Lactam resistance - Helicobacter cetorum MIT 00-7128
KEGG pathway hce01501
Organism: Helicobacter cetorum MIT 00-7128 (Prokaryotes > Bacteria > Campylobacterota > Helicobacter)
Genes are placed on KEGG's reference pathway by orthology. The organism may not use every step.
Class: Human Diseases > Drug resistance: antimicrobial

Interactions and regulation (reference wiring, genes placed by orthology):
* Key: -> activation, -| inhibition, => induced expression, =| repressed expression, --- binding, -+- dissociation, ..> indirect effect, -/- lost interaction, ... state change.
* beta-Lactam antibiotics -| HCW_06470 [mrcA]; HCW_00425 [mrdA]; HCW_00465 [ftsI]

Genes:
* HCW_06470: penicillin-binding protein [K05366; EC 2.4.99.28, 3.4.16.4]
* HCW_00425: penicillin-binding protein 2 [K05515; EC 3.4.16.4]
* HCW_00465: hypothetical protein [K03587; EC 3.4.16.4]
